# Sulfur metabolism - Primulina huaijiensis
KEGG pathway phua00920
Organism: Primulina huaijiensis (Eukaryotes > Plants > Eudicots > African violet family)
The steps and any description are KEGG's general ones. This genome's genes are matched to them by orthology.
Only part of this genome's gene assignments is listed here.
Class: Metabolism > Energy metabolism

Assimilatory sulfate reduction, plants, sulfate => H2S (module M00987, complete in this genome)
Step 1: Sulfate <=> Adenylyl sulfate. ATP + Sulfate <=> Diphosphate + Adenylyl sulfate (R00529, EC 2.7.7.4). Catalysed by 3'-phosphoadenosine 5'-phosphosulfate synthase: 140962978, 140969385, 140969630.
Step 2: Adenylyl sulfate => Sulfite. AMP + Sulfite + Glutathione disulfide <=> Adenylyl sulfate + 2 Glutathione (R05717, EC 1.8.4.9). Catalysed by adenylyl-sulfate reductase (glutathione): 140964631, 140978139, 140980378.
Step 3: Sulfite <=> Hydrogen sulfide. Hydrogen sulfide + 6 Oxidized ferredoxin + 3 H2O <=> Sulfite + 6 Reduced ferredoxin + 6 H+ (R00859, EC 1.8.7.1). Catalysed by sulfite reductase (ferredoxin): 140979633, 140980755.

Cysteine biosynthesis, serine => cysteine (module M00021, complete in this genome)
Step 1: L-Serine => O-Acetyl-L-serine. L-Serine + Acetyl-CoA <=> O-Acetyl-L-serine + CoA (R00586, EC 2.3.1.30). Catalysed by serine O-acetyltransferase: 140961354, 140963560, 140965134, 140981391, 140987978.
Step 2: O-Acetyl-L-serine + Hydrogen sulfide => L-Cysteine. O-Acetyl-L-serine + Hydrogen sulfide <=> L-Cysteine + Acetate (R00897, EC 2.5.1.47). Catalysed by cysteine synthase: 140962190, 140981378, 140984546, 140987557; L-3-cyanoalanine synthase/ cysteine synthase: 140985187.

Further reactions
- Adenylyl sulfate => 3'-Phosphoadenylyl sulfate. ATP + Adenylyl sulfate <=> ADP + 3'-Phosphoadenylyl sulfate (R00509, EC 2.7.1.25). Catalysed by adenylylsulfate kinase: 140963337, 140968716; 3'-phosphoadenosine 5'-phosphosulfate synthase: 140962978, 140969385, 140969630.
- Sulfate <=> Adenylyl sulfate. ADP + Sulfate <=> Orthophosphate + Adenylyl sulfate (R00530, EC 2.7.7.5). Catalysed by sulfate adenylyltransferase (ADP) / adenylylsulfatase: 140980088.
- Adenylyl sulfate => Sulfate. Adenylyl sulfate + H2O <=> AMP + Sulfate (R00531, EC 3.6.2.1). Catalysed by sulfate adenylyltransferase (ADP) / adenylylsulfatase: 140980088.
- 3'-Phosphoadenylyl sulfate => Adenylyl sulfate. 3'-Phosphoadenylyl sulfate + H2O <=> Adenylyl sulfate + Orthophosphate (R00508, EC 3.1.3.7). Catalysed by 3'(2'), 5'-bisphosphate nucleotidase: 140959504; 3'(2'), 5'-bisphosphate nucleotidase / inositol polyphosphate 1-phosphatase: 140986788.
- Sulfite => Sulfate. Sulfite + Oxygen + H2O <=> Sulfate + Hydrogen peroxide (R00533, EC 1.8.3.1). Catalysed by sulfite oxidase: 140974508, 140991361.
- S-Sulfanylglutathione => Sulfite. S-Sulfanylglutathione + Oxygen + H2O <=> Glutathione + Sulfite (R08678, EC 1.13.11.18). Catalysed by sulfur dioxygenase: 140967374, 140987372.
- Methanethiol => Hydrogen sulfide. Methanethiol + Oxygen + H2O <=> Hydrogen sulfide + Formaldehyde + Hydrogen peroxide (R01851, EC 1.8.3.4). Catalysed by methanethiol oxidase: 140967509, 140978484.
- Thiosulfate => Sulfite. Thiosulfate + Cyanide ion <=> Sulfite + Thiocyanate (R01931, EC 2.8.1.1). Catalysed by thiosulfate/3-mercaptopyruvate sulfurtransferase: 140959066, 140976823.

Modules complete in this genome
- Cysteine biosynthesis, serine => cysteine (M00021)
- Assimilatory sulfate reduction, plants, sulfate => H2S (M00987)
